L-leucine biosynthesis in Ferrimonas marina

Class: Amino-acid biosynthesis. Proteins placed by automatic annotation (unreviewed entries).

Sub-pathway: L-leucine from 3-methyl-2-oxobutanoate
Step 1 of 4: 2-isopropylmalate synthase (EC 2.3.3.13). Genes: leuA (SAMN02745129_3608, A0A1M5XQF9)
  3-methyl-2-oxobutanoate + acetyl-CoA + H2O = (2S)-2-isopropylmalate + CoA + H(+) [RHEA:21524]
Step 2 of 4: 3-isopropylmalate dehydratase (EC 4.2.1.33). Genes: leuD (SAMN02745129_3611, A0A1M5XQX3), leuC (SAMN02745129_3610, A0A1M5XR89)
  (2R,3S)-3-isopropylmalate = (2S)-2-isopropylmalate [RHEA:32287]
Step 3 of 4: 3-isopropylmalate dehydrogenase (EC 1.1.1.85). Genes: leuB (SAMN02745129_3609, A0A1M5XR76)
  (2R,3S)-3-isopropylmalate + NAD(+) = 4-methyl-2-oxopentanoate + CO2 + NADH [RHEA:32271]
Step 4 of 4: branched-chain-amino-acid transaminase (EC 2.6.1.42). Genes: ilvE (SAMN02745129_3692, A0A1M5XTW9)
  L-isoleucine + 2-oxoglutarate = (S)-3-methyl-2-oxopentanoate + L-glutamate [RHEA:24801]
  L-valine + 2-oxoglutarate = 3-methyl-2-oxobutanoate + L-glutamate [RHEA:24813]
  L-leucine + 2-oxoglutarate = 4-methyl-2-oxopentanoate + L-glutamate [RHEA:18321]
